Organism: Solanum tuberosum
Source: MapMan bin assignment (PLAZA 5.0)

Genes assigned to this bin (1):
- PGSC0003DMG400027193

MapMan bin: Coenzyme metabolism > tetrahydrofolate metabolism > folyl-polyglutamate synthetase
Identifier: 7.5.6
Parent bin: Coenzyme metabolism > tetrahydrofolate metabolism
